NAD(+) biosynthesis in Paenimyroides baculatum

Class: Cofactor biosynthesis. Proteins placed by automatic annotation (unreviewed entries).

Sub-pathway: quinolinate from L-kynurenine
Step 1 of 3: kynurenine 3-monooxygenase (EC 1.14.13.9). Genes: kmo (F0460_01760, A0A5M6CWH7)
  L-kynurenine + NADPH + O2 + H(+) = 3-hydroxy-L-kynurenine + NADP(+) + H2O [RHEA:20545]
Step 2 of 3: kynureninase (EC 3.7.1.3). Genes: kynU (F0460_07685, A0A5M6CL85)
  3-hydroxy-L-kynurenine + H2O = 3-hydroxyanthranilate + L-alanine + H(+) [RHEA:25143]
  L-kynurenine + H2O = anthranilate + L-alanine + H(+) [RHEA:16813]
Step 3 of 3: 3-hydroxyanthranilate 3,4-dioxygenase (EC 1.13.11.6). Genes: nbaC (F0460_10225, A0A5M6CL50)
  3-hydroxyanthranilate + O2 = (2Z,4Z)-2-amino-3-carboxymuconate 6-semialdehyde [RHEA:17953]

Sub-pathway: nicotinate D-ribonucleotide from quinolinate
Step 1 of 1: nicotinate-nucleotide diphosphorylase (carboxylating) (EC 2.4.2.19). Genes: nadC (F0460_09720, A0A5M6CHA3)
  nicotinate beta-D-ribonucleotide + CO2 + diphosphate = quinolinate + 5-phospho-alpha-D-ribose 1-diphosphate + 2 H(+) [RHEA:12733]

Sub-pathway: deamido-NAD(+) from nicotinate D-ribonucleotide
Step 1 of 1: nicotinate-nucleotide adenylyltransferase (EC 2.7.7.18). Genes: nadD (F0460_11260, A0A5M6CKQ3)
  nicotinate beta-D-ribonucleotide + ATP + H(+) = deamido-NAD(+) + diphosphate [RHEA:22860]

Sub-pathway: NAD(+) from deamido-NAD(+) (ammonia route)
Step 1 of 1: NAD(+) synthase (EC 6.3.1.5). Genes: nadE (F0460_00135, A0A5M6CVN6)
  deamido-NAD(+) + NH4(+) + ATP = AMP + diphosphate + NAD(+) + H(+) [RHEA:21188]
